AMP biosynthesis via salvage pathway in Alca torda

Class: Purine metabolism. Proteins placed by automatic annotation (unreviewed entries).

Sub-pathway: AMP from adenine
Step 1 of 1: adenine phosphoribosyltransferase (EC 2.4.2.7). Genes: Aprt (ALCTOR_R05296, A0A7K6YAR7)
  AMP + diphosphate = 5-phospho-alpha-D-ribose 1-diphosphate + adenine [RHEA:16609]

Sub-pathway: AMP from adenosine
Step 1 of 1: adenosine kinase (EC 2.7.1.20). Genes: Adk (ALCTOR_R11534, A0A7K6Z595)
  adenosine + ATP = AMP + ADP + H(+) [RHEA:20824]
